16S rRNA modification in Hydrogenobacter thermophilus TK-6

Genome GCF_000164905.1 (Aquificota); 8 of 16 orthologous groups present.

- RsmA, 16S rRNA A1518 and A1519 N6-dimethyltransferase RsmA/KsgA/DIM1 (COG0030; EC 2.1.1.182): HYDTH_RS03740 (WP_233417782.1, 255 aa)
- RsmD, 16S rRNA G966 N2-methylase RsmD (COG0742; EC 2.1.1.171): HYDTH_RS03430 (WP_012963325.1, 153 aa)
- RsmG, 16S rRNA G527 N7-methylase RsmG (COG0357; EC 2.1.1.170): HYDTH_RS06015 (WP_012963827.1, 196 aa)
- RmsH, 16S rRNA C1402 N4-methylase RsmH (COG0275; EC 2.1.1.199): HYDTH_RS04785 (WP_012963594.1, 287 aa)
- RsmI, 16S rRNA C1402 (ribose-2'-O) methylase RsmI (COG0313; EC 2.1.1.198): HYDTH_RS06430 (WP_012963907.1, 222 aa)
- RimM, 16S rRNA maturation factor RimM (COG0806): HYDTH_RS04970 (WP_012963625.1, 170 aa)
- RsuA, 16S rRNA U516 or 23S rRNA U2605 pseudouridylate synthase RsuA (COG1187; EC 5.4.99.19): HYDTH_RS07340 (WP_012964087.1, 253 aa)
- YbeY, 16S rRNA maturation RNase YbeY (COG0319): HYDTH_RS00360 (WP_012962720.1, 147 aa)
Not found in this genome: RsmB (COG0144), RsmC (COG2813), RsmE (COG1385), IMP4 (COG2136), Nop10 (COG2260), Tsr3 (COG2042), GAR1 (COG3277), RlmE (COG0293)
